Organism: Weissella diestrammenae. Proteins placed by automatic annotation (unreviewed entries).

Sub-pathway: FMN from riboflavin (ATP route)
Step 1 of 1: riboflavin kinase (EC 2.7.1.26); FAD synthase (EC 2.7.7.2). Genes: ribF (H9L19_00900, A0A7G9T5X1)
  riboflavin + ATP = FMN + ADP + H(+) [RHEA:14357]
  FMN + ATP + H(+) = FAD + diphosphate [RHEA:17237]

Pathway: FMN biosynthesis (cofactor biosynthesis) in Weissella diestrammenae.
